Organism: Leptospira meyeri. Proteins placed by automatic annotation (unreviewed entries).

Member: glycerol-3-phosphate dehydrogenase [NAD(P)(+)] (EC 1.1.1.94); glycerol-3-phosphate dehydrogenase (NAD(+)) (EC 1.1.1.8). Genes: gpsA (CLV96_1896, A0A4R8MTW7)
  sn-glycerol 3-phosphate + NAD(+) = dihydroxyacetone phosphate + NADH + H(+) [RHEA:11092]
  sn-glycerol 3-phosphate + NADP(+) = dihydroxyacetone phosphate + NADPH + H(+) [RHEA:11096]

Pathway: glycerophospholipid metabolism (membrane lipid metabolism) in Leptospira meyeri.
